Pathway: Homologous recombination - Elusimicrobium posterum
KEGG pathway epm03440
Organism: Elusimicrobium posterum (Prokaryotes > Bacteria > Elusimicrobiota > Elusimicrobium)
Projected from a reference pathway through KEGG orthologs, so not all of it need apply to this organism.
Only part of this genome's gene assignments is listed here.
Class: Genetic Information Processing > Replication and repair

## Genes
* Dip510_001905: ATP-dependent DNA helicase RecQ [K03654; EC 5.6.2.4]
* Dip510_000187: DNA helicase-2/ATP-dependent DNA helicase PcrA [K03657; EC 5.6.2.4]
